A KEGG organism pathway
Organism: Burkholderia metallica (Prokaryotes > Bacteria > Betaproteobacteria > Burkholderia)
Projected from a reference pathway through KEGG orthologs, so not all of it need apply to this organism.

## Reaction sequence 1
1. Benzoate => (1R,6S)-1,6-Dihydroxycyclohexa-2,4-diene-1-carboxylate. Benzoate + NADH + H+ + Oxygen <=> (1R,6S)-1,6-Dihydroxycyclohexa-2,4-diene-1-carboxylate + NAD+ (R05621, EC 1.14.12.10). Catalysed by benzoate/toluate 1,2-dioxygenase subunit alpha: WJ16_18195; benzoate/toluate 1,2-dioxygenase subunit beta: WJ16_18200; benzoate/toluate 1,2-dioxygenase reductase component: WJ16_18205.
2. (1R,6S)-1,6-Dihydroxycyclohexa-2,4-diene-1-carboxylate => Catechol. (1R,6S)-1,6-Dihydroxycyclohexa-2,4-diene-1-carboxylate + NAD+ <=> Catechol + NADH + CO2 + H+ (R00813, EC 1.3.1.25). Catalysed by dihydroxycyclohexadiene carboxylate dehydrogenase: benD (WJ16_18210).
3. New starting compound: Toluate => cis-1,2-Dihydroxy-4-methylcyclohexa-3,5-diene-1-carboxylate. Toluate + Oxygen + NADH + H+ <=> cis-1,2-Dihydroxy-4-methylcyclohexa-3,5-diene-1-carboxylate + NAD+ (R05290, EC 1.14.12.-). Catalysed by benzoate/toluate 1,2-dioxygenase subunit alpha: WJ16_18195; benzoate/toluate 1,2-dioxygenase subunit beta: WJ16_18200; benzoate/toluate 1,2-dioxygenase reductase component: WJ16_18205.
4. cis-1,2-Dihydroxy-4-methylcyclohexa-3,5-diene-1-carboxylate => 4-Methylcatechol. cis-1,2-Dihydroxy-4-methylcyclohexa-3,5-diene-1-carboxylate + NAD+ <=> 4-Methylcatechol + CO2 + NADH + H+ (R05292, EC 1.3.1.67). Catalysed by dihydroxycyclohexadiene carboxylate dehydrogenase: benD.
5. New starting compound: o-Toluate => 1,2-Dihydroxy-6-methylcyclohexa-3,5-dienecarboxylate. o-Toluate + Oxygen + NADH + H+ <=> 1,2-Dihydroxy-6-methylcyclohexa-3,5-dienecarboxylate + NAD+ (R05428, EC 1.14.12.-). Catalysed by benzoate/toluate 1,2-dioxygenase subunit alpha: WJ16_18195; benzoate/toluate 1,2-dioxygenase subunit beta: WJ16_18200; benzoate/toluate 1,2-dioxygenase reductase component: WJ16_18205.
6. 1,2-Dihydroxy-6-methylcyclohexa-3,5-dienecarboxylate => 2,3-Dihydroxytoluene. 1,2-Dihydroxy-6-methylcyclohexa-3,5-dienecarboxylate + NAD+ <=> 2,3-Dihydroxytoluene + NADH + CO2 + H+ (R05314, EC 1.3.1.68). Catalysed by dihydroxycyclohexadiene carboxylate dehydrogenase: benD.
7. New starting compound: m-Methylbenzoate => 1,6-Dihydroxy-5-methylcyclohexa-2,4-dienecarboxylate. m-Methylbenzoate + NADH + Oxygen + H+ <=> 1,6-Dihydroxy-5-methylcyclohexa-2,4-dienecarboxylate + NAD+ (R05665, EC 1.14.12.-). Catalysed by benzoate/toluate 1,2-dioxygenase subunit alpha: WJ16_18195; benzoate/toluate 1,2-dioxygenase subunit beta: WJ16_18200; benzoate/toluate 1,2-dioxygenase reductase component: WJ16_18205.
8. 1,6-Dihydroxy-5-methylcyclohexa-2,4-dienecarboxylate => 2,3-Dihydroxytoluene. 1,6-Dihydroxy-5-methylcyclohexa-2,4-dienecarboxylate + NAD+ <=> 2,3-Dihydroxytoluene + CO2 + NADH + H+ (R05309, EC 1.3.1.-). Catalysed by dihydroxycyclohexadiene carboxylate dehydrogenase: benD.

## Further reactions
  p-Tolualdehyde => Toluate. p-Tolualdehyde + NADP+ + H2O <=> Toluate + NADPH + H+ (R05289, EC 1.2.1.28). Catalysed by benzaldehyde dehydrogenase (NAD): WJ16_13250.
  2-Methylbenzaldehyde => o-Toluate. 2-Methylbenzaldehyde + NADP+ + H2O <=> o-Toluate + NADPH + H+ (R05663, EC 1.2.1.28). Catalysed by benzaldehyde dehydrogenase (NAD): WJ16_13250.
  3-Methylbenzaldehyde => m-Methylbenzoate. 3-Methylbenzaldehyde + NADP+ + H2O <=> m-Methylbenzoate + NADPH + H+ (R05664, EC 1.2.1.28). Catalysed by benzaldehyde dehydrogenase (NAD): WJ16_13250.
  2-Hydroxy-2,4-pentadienoate => 4-Hydroxy-2-oxopentanoate. 2-Hydroxy-2,4-pentadienoate + H2O <=> 4-Hydroxy-2-oxopentanoate (R02601, EC 4.2.1.80). Catalysed by 2-keto-4-pentenoate hydratase: WJ16_20000; 2-oxopent-4-enoate/cis-2-oxohex-4-enoate hydratase: WJ16_26790.
  4-Hydroxy-2-oxopentanoate => Pyruvate + Acetaldehyde. Acetaldehyde + Pyruvate <=> 4-Hydroxy-2-oxopentanoate (R00750, EC 4.1.3.39). Catalysed by 4-hydroxy 2-oxovalerate aldolase: WJ16_20010; 4-hydroxy-2-oxovalerate/4-hydroxy-2-oxohexanoate aldolase: WJ16_26800.
  Acetaldehyde <=> Acetyl-CoA. Acetaldehyde + CoA + NAD+ <=> Acetyl-CoA + NADH + H+ (R00228, EC 1.2.1.10). Catalysed by acetaldehyde dehydrogenase: WJ16_20005; acetaldehyde/propanal dehydrogenase: WJ16_26795.
  2-Hydroxy-5-methyl-cis,cis-muconate <=> 2-Oxo-5-methyl-cis-muconate (R05389, EC 5.3.2.6). Catalysed by 4-oxalocrotonate tautomerase: WJ16_22220, WJ16_23400, WJ16_27870.
  2-Hydroxy-cis-hex-2,4-dienoate => 4-Hydroxy-2-oxohexanoic acid. 2-Hydroxy-cis-hex-2,4-dienoate + H2O <=> 4-Hydroxy-2-oxohexanoic acid (R05864, EC 4.2.1.132). Catalysed by 2-oxopent-4-enoate/cis-2-oxohex-4-enoate hydratase: WJ16_26790.
  4-Hydroxy-2-oxohexanoic acid => Pyruvate + Propanal. Propanal + Pyruvate <=> 4-Hydroxy-2-oxohexanoic acid (R05298, EC 4.1.3.43). Catalysed by 4-hydroxy-2-oxovalerate/4-hydroxy-2-oxohexanoate aldolase: WJ16_26800.
  Propanal <=> Propanoyl-CoA. Propanal + NAD+ + CoA <=> Propanoyl-CoA + NADH + H+ (R09097, EC 1.2.1.87). Catalysed by acetaldehyde/propanal dehydrogenase: WJ16_26795.
  Toluate => cis-1,2-Dihydroxy-4-methylcyclohexa-3,5-diene-1-carboxylate. Toluate + Oxygen + NADPH + H+ <=> cis-1,2-Dihydroxy-4-methylcyclohexa-3,5-diene-1-carboxylate + NADP+ (R05291, EC 1.14.12.-). Catalysed by benzoate/toluate 1,2-dioxygenase subunit alpha: WJ16_18195; benzoate/toluate 1,2-dioxygenase subunit beta: WJ16_18200; benzoate/toluate 1,2-dioxygenase reductase component: WJ16_18205.
  cis-1,2-Dihydroxy-4-methylcyclohexa-3,5-diene-1-carboxylate => 4-Methylcatechol. cis-1,2-Dihydroxy-4-methylcyclohexa-3,5-diene-1-carboxylate + NADP+ <=> 4-Methylcatechol + CO2 + NADPH + H+ (R05293, EC 1.3.1.67). Catalysed by dihydroxycyclohexadiene carboxylate dehydrogenase: benD.

This pathway is Xylene degradation - Burkholderia metallica.
KEGG pathway bmec00622
Class: Metabolism > Xenobiotics biodegradation and metabolism

## Modules complete in this genome
  Benzoate degradation, benzoate => catechol / methylbenzoate => methylcatechol (M00551)
